MapMan bin: Chromatin organisation > post-translational histone modification > histone arginine methylation > TDRD3-TOP3B methyl-arginine reader complex > reader component TDRD3
Species: Musa acuminata
Database: MapMan bin assignment (PLAZA 5.0)
Identifier: 12.3.4.3.1
Parent bin: Chromatin organisation > post-translational histone modification > histone arginine methylation > TDRD3-TOP3B methyl-arginine reader complex

Genes assigned to this bin (1):
- Ma02_g18730
